Organism: Quadrisphaera granulorum. Proteins placed by automatic annotation (unreviewed entries).

Member: coproporphyrinogen III oxidase (coproporphyrin-forming) (EC 1.3.3.15). Genes: BXY45_11248 (A0A316A8H1)
  coproporphyrinogen III + 3 O2 = coproporphyrin III + 3 H2O2 [RHEA:43436]
Member: coproporphyrin ferrochelatase (EC 4.99.1.9). Genes: cpfC (BXY45_12635, A0A315ZVK1)
  Fe-coproporphyrin III + 2 H(+) = coproporphyrin III + Fe(2+) [RHEA:49572]

Pathway: protoheme biosynthesis (porphyrin-containing compound metabolism) in Quadrisphaera granulorum.
